One subsystem of EMBL GEMs Mycobacterium alsense DSM 45230, a genome-scale metabolic model of Mycobacterium alsense DSM 45230: 4 reactions and 7 genes.
The model file names no subsystems; reactions are grouped by the subsystem or pathway that their identifiers have in BiGG, VMH, KEGG or MetaCyc, so a group may be only a fragment of its pathway.

1. 2-oxoglutarate synthase (rev), EC 1.2.7.3
   2-Oxoglutarate + Coenzyme A + H+ + Oxidized ferredoxin -> CO2 + Succinyl-CoA + Reduced ferredoxin  (cytosol)

2. Pyruvate carboxylase, EC 6.4.1.1
   ATP + Bicarbonate + Pyruvate -> ADP + H+ + Oxaloacetate + Phosphate  (cytosol)
   Genes: WP_083138329.1 or WP_083138527.1 or WP_083139117.1

3. Pyruvate dehydrogenase (dihydrolipoamide dehydrogenase) reversible, EC 1.8.1.4
   Nicotinamide adenine dinucleotide + Dihydrolipoamide -> H+ + Nicotinamide adenine dinucleotide - reduced + Lipoamide  (cytosol)
   Genes: WP_083136241.1 or WP_083137850.1 or (WP_083136532.1 and WP_083139417.1)

4. Oxoglutarate dehydrogenase (lipoamide), EC 1.2.4.2
   2-Oxoglutarate + H+ + Lipoamide <-> CO2 + S Succinyldihydrolipoamide  (cytosol)

Subsystem: TCA cycle